urea cycle

Organism: Oryza sativa japonica
Source: OryzaCyc PMN 17 (computationally predicted pathway/genome database)

Identifier: PWY-4984
Pathway class: Nitrogen Compound Metabolism

Reactions in order:
1. 2 ATP + hydrogen carbonate + ammonium => 2 ADP + phosphate + carbamoyl phosphate + 2 H+ (EC 6.3.4.16; RXN-13202)
   enzyme: carbamoyl-phosphate synthase (ammonia), encoded by Os01g0570700
2. L-ornithine + carbamoyl phosphate <=> H+ + L-citrulline + phosphate (EC 2.1.3.3; ORNCARBAMTRANSFER-RXN)
   enzyme: ornithine carbamoyltransferase, encoded by Os02g0704800
   follows step 5
3. L-aspartate + L-citrulline + ATP => H+ + L-arginino-succinate + pyrophosphate + AMP (EC 6.3.4.5; ARGSUCCINSYN-RXN)
   enzyme: argininosuccinate synthase, encoded by Os12g0235800, Os11g0303050
4. L-arginino-succinate <=> L-arginine + fumarate (EC 4.3.2.1; ARGSUCCINLYA-RXN)
   enzyme: argininosuccinate lyase, encoded by Os03g0305500
5. H2O + L-arginine <=> urea + L-ornithine (EC 3.5.3.1; ARGINASE-RXN)
   enzyme: arginase, encoded by Os04g0106300

Genes (6): Os01g0570700, Os02g0704800, Os12g0235800, Os11g0303050, Os03g0305500, Os04g0106300
